L-arginine biosynthesis in Gossypium klotzschianum

Class: Amino-acid biosynthesis. Proteins placed by automatic annotation (unreviewed entries).

Sub-pathway: N(2)-acetyl-L-ornithine from L-glutamate
Step 3 of 4: N-acetyl-gamma-glutamyl-phosphate reductase (EC 1.2.1.38). Genes: Goklo_000382 (A0A7J8VWU7)
  N-acetyl-L-glutamate 5-semialdehyde + phosphate + NADP(+) = N-acetyl-L-glutamyl 5-phosphate + NADPH + H(+) [RHEA:21588]

Not placed at a step:
Other members. Genes: Goklo_027709 (A0A7J8TZF8), Goklo_020848 (A0A7J8UT48)
